Organism: Zea mays
Source: MapMan bin assignment (PLAZA 5.0)

Genes assigned to this bin (1):
- LOC100191506 (uncharacterized LOC100191506)

MapMan bin: Cell cycle organisation > DNA replication > elongation > DNA polymerase alpha complex > replication fork tethering component POLA2
Identifier: 13.2.3.1.2
Parent bin: Cell cycle organisation > DNA replication > elongation > DNA polymerase alpha complex
